3-deoxy-D-manno-octulosonate biosynthesis in Algibacter pectinivorans

Class: Carbohydrate biosynthesis. Proteins placed by automatic annotation (unreviewed entries).

Sub-pathway: 3-deoxy-D-manno-octulosonate from D-ribulose 5-phosphate
Step 2 of 3: 3-deoxy-8-phosphooctulonate synthase (EC 2.5.1.55). Genes: SAMN04487987_105228 (A0A1I1Q694)
  D-arabinose 5-phosphate + phosphoenolpyruvate + H2O = 3-deoxy-alpha-D-manno-2-octulosonate-8-phosphate + phosphate [RHEA:14053]
